Organism: Caproicibacter fermentans 7D4C2, genome GCF_014303955.1 (Clostridia); 4 of 8 orthologous groups of one pathway present.

- PlsC, 1-acyl-sn-glycerol-3-phosphate acyltransferase (COG0204; EC 2.3.1.51): HCR03_RS02890 (WP_066644249.1, 208 aa)
- CdsA, CDP-diglyceride synthetase (COG0575; EC 2.7.7.41): HCR03_RS02215 (WP_066650509.1, 274 aa)
- PgsA, Phosphatidylglycerophosphate synthase (COG0558; EC 2.7.8.5): HCR03_RS10600 (WP_066650169.1, 200 aa), HCR03_RS12205 (WP_187034423.1, 180 aa), HCR03_RS17445 (WP_066646428.1, 203 aa)
- PgpB, Membrane-associated phospholipid phosphatase (COG0671; EC 3.1.3.27): HCR03_RS07630 (WP_187037457.1, 263 aa), HCR03_RS07970 (WP_066649538.1, 165 aa), HCR03_RS15415 (WP_066645399.1, 165 aa), HCR03_RS16740 (WP_066646077.1, 230 aa)
Not found in this genome: PlsB (COG2937), Cls (COG1502), Psd (COG0688), PgpA (COG1267)

Pathway or system: Phospholipid biosynthesis.
